Organism: Salvia bowleyana
Source: MapMan bin assignment (PLAZA 5.0)

Genes assigned to this bin (2):
- SalBow7G2462
- SalBow8G5021

MapMan bin: Cellular respiration > oxidative phosphorylation > NADH dehydrogenase complex > non-core modules > carbonic anhydrase component (gamma-CA)
Identifier: 2.4.1.4.10
Parent bin: Cellular respiration > oxidative phosphorylation > NADH dehydrogenase complex > non-core modules
